A KEGG organism pathway
Organism: Aquella oligotrophica (Prokaryotes > Bacteria > Betaproteobacteria > Aquella)
The steps and any description are KEGG's general ones. This genome's genes are matched to them by orthology.

Reaction sequence 1 (genes listed for only part of it)
Step 1: UDP-N-acetyl-alpha-D-glucosamine => UDP-3-O-(3-hydroxytetradecanoyl)-N-acetylglucosamine. (3R)-3-Hydroxytetradecanoyl-[acyl-carrier protein] + UDP-N-acetyl-alpha-D-glucosamine <=> Acyl-carrier protein + UDP-3-O-(3-hydroxytetradecanoyl)-N-acetylglucosamine (R04567, EC 2.3.1.129). Catalysed by UDP-N-acetylglucosamine acyltransferase: CUN60_09700.
Step 2: UDP-3-O-(3-hydroxytetradecanoyl)-N-acetylglucosamine => UDP-3-O-(3-hydroxytetradecanoyl)-D-glucosamine. UDP-3-O-(3-hydroxytetradecanoyl)-N-acetylglucosamine + H2O <=> UDP-3-O-(3-hydroxytetradecanoyl)-D-glucosamine + Acetate (R04587, EC 3.5.1.108). Catalysed by UDP-3-O-[3-hydroxymyristoyl] N-acetylglucosamine deacetylase: CUN60_02595.
Step 3: UDP-3-O-(3-hydroxytetradecanoyl)-D-glucosamine => UDP-2,3-bis(3-hydroxytetradecanoyl)glucosamine. UDP-3-O-(3-hydroxytetradecanoyl)-D-glucosamine + (3R)-3-Hydroxytetradecanoyl-[acyl-carrier protein] <=> UDP-2,3-bis(3-hydroxytetradecanoyl)glucosamine + Acyl-carrier protein (R04550, EC 2.3.1.191). Catalysed by UDP-3-O-[3-hydroxymyristoyl] glucosamine N-acyltransferase: lpxD (CUN60_09690).
Step 4: UDP-2,3-bis(3-hydroxytetradecanoyl)glucosamine => Lipid X. UDP-2,3-bis(3-hydroxytetradecanoyl)glucosamine + H2O <=> UMP + Lipid X (R04549, EC 3.6.1.54). Catalysed by UDP-2,3-diacylglucosamine hydrolase: CUN60_01025.
Step 5: UDP-2,3-bis(3-hydroxytetradecanoyl)glucosamine + Lipid X => Lipid A disaccharide. UDP-2,3-bis(3-hydroxytetradecanoyl)glucosamine + Lipid X <=> UDP + Lipid A disaccharide (R04606, EC 2.4.1.182). Catalysed by lipid-A-disaccharide synthase: CUN60_09705.
Step 6: Lipid A disaccharide => 2,3,2'3'-Tetrakis(3-hydroxytetradecanoyl)-D-glucosaminyl-1,6-beta-D-glucosamine 1,4'-bisphosphate. ATP + Lipid A disaccharide <=> ADP + 2,3,2'3'-Tetrakis(3-hydroxytetradecanoyl)-D-glucosaminyl-1,6-beta-D-glucosamine 1,4'-bisphosphate (R04657, EC 2.7.1.130). Catalysed by tetraacyldisaccharide 4'-kinase: CUN60_11380.
Step 7: 2,3,2'3'-Tetrakis(3-hydroxytetradecanoyl)-D-glucosaminyl-1,6-beta-D-glucosamine 1,4'-bisphosphate => 3-Deoxy-D-manno-octulosonyl-lipid IV(A). 2,3,2'3'-Tetrakis(3-hydroxytetradecanoyl)-D-glucosaminyl-1,6-beta-D-glucosamine 1,4'-bisphosphate + CMP-3-deoxy-D-manno-octulosonate <=> 3-Deoxy-D-manno-octulosonyl-lipid IV(A) + CMP (R04658, EC 2.4.99.12). Catalysed by 3-deoxy-D-manno-octulosonic-acid transferase: CUN60_00785.
Step 8: 3-Deoxy-D-manno-octulosonyl-lipid IV(A) => KDO2-lipid IVA. 3-Deoxy-D-manno-octulosonyl-lipid IV(A) + CMP-3-deoxy-D-manno-octulosonate <=> KDO2-lipid IVA + CMP (R05074, EC 2.4.99.13). Catalysed by 3-deoxy-D-manno-octulosonic-acid transferase: CUN60_00785.
Step 9: KDO2-lipid IVA => Lauroyl-KDO2-lipid IV(A). Dodecanoyl-[acyl-carrier protein] + KDO2-lipid IVA <=> Lauroyl-KDO2-lipid IV(A) + Acyl-carrier protein (R05146, EC 2.3.1.241). Catalysed by Kdo2-lipid IVA lauroyltransferase/acyltransferase: CUN60_00240, CUN60_00245.
Step 10: Lauroyl-KDO2-lipid IV(A) => KDO2-lipid A. Reaction R05075. No gene is listed for this step.

Further reactions
D-Arabinose 5-phosphate => 3-Deoxy-D-manno-octulosonate 8-phosphate. 3-Deoxy-D-manno-octulosonate 8-phosphate + Orthophosphate <=> Phosphoenolpyruvate + D-Arabinose 5-phosphate + H2O (R03254, EC 2.5.1.55). Catalysed by 2-dehydro-3-deoxyphosphooctonate aldolase (KDO 8-P synthase): CUN60_08395.
3-Deoxy-D-manno-octulosonate 8-phosphate => 3-Deoxy-D-manno-octulosonate. 3-Deoxy-D-manno-octulosonate 8-phosphate + H2O <=> 3-Deoxy-D-manno-octulosonate + Orthophosphate (R03350, EC 3.1.3.45). Catalysed by 3-deoxy-D-manno-octulosonate 8-phosphate phosphatase (KDO 8-P phosphatase): CUN60_10480.
3-Deoxy-D-manno-octulosonate => CMP-3-deoxy-D-manno-octulosonate. CTP + 3-Deoxy-D-manno-octulosonate <=> Diphosphate + CMP-3-deoxy-D-manno-octulosonate (R03351, EC 2.7.7.38). Catalysed by 3-deoxy-manno-octulosonate cytidylyltransferase (CMP-KDO synthetase): CUN60_09105.
Sedoheptulose 7-phosphate <=> D-glycero-beta-D-manno-Heptose 7-phosphate (R05645, EC 5.3.1.28). Catalysed by D-sedoheptulose 7-phosphate isomerase: CUN60_09255.
D-glycero-beta-D-manno-Heptose 7-phosphate => D-glycero-beta-D-manno-Heptose 1,7-bisphosphate. ATP + D-glycero-beta-D-manno-Heptose 7-phosphate <=> ADP + D-glycero-beta-D-manno-Heptose 1,7-bisphosphate (R05646, EC 2.7.1.167). Catalysed by D-glycero-beta-D-manno-heptose-7-phosphate kinase: rfaE1 (CUN60_05260).
D-glycero-beta-D-manno-Heptose 1,7-bisphosphate => D-glycero-beta-D-manno-Heptose 1-phosphate. D-glycero-beta-D-manno-Heptose 1,7-bisphosphate + H2O <=> D-glycero-beta-D-manno-Heptose 1-phosphate + Orthophosphate (R05647, EC 3.1.3.82). Catalysed by D-glycero-D-manno-heptose 1,7-bisphosphate phosphatase: CUN60_01520.
D-glycero-beta-D-manno-Heptose 1-phosphate => ADP-D-glycero-beta-D-manno-heptose. ATP + D-glycero-beta-D-manno-Heptose 1-phosphate <=> Diphosphate + ADP-D-glycero-beta-D-manno-heptose (R05644, EC 2.7.7.70). Catalysed by D-glycero-beta-D-manno-heptose 1-phosphate adenylyltransferase: rfaE2 (CUN60_09995).
ADP-D-glycero-beta-D-manno-heptose <=> ADP-L-glycero-beta-D-manno-heptose (R05176, EC 5.1.3.20). Catalysed by ADP-L-glycero-D-manno-heptose 6-epimerase: rfaD (CUN60_12305).
Sedoheptulose 7-phosphate <=> D-glycero-alpha-D-manno-Heptose 7-phosphate (R09769, EC 5.3.1.28). Catalysed by D-sedoheptulose 7-phosphate isomerase: CUN60_09255.
D-glycero-alpha-D-manno-Heptose 1,7-bisphosphate => D-glycero-alpha-D-manno-Heptose 1-phosphate. D-glycero-alpha-D-manno-Heptose 1,7-bisphosphate + H2O <=> D-glycero-alpha-D-manno-Heptose 1-phosphate + Orthophosphate (R09771, EC 3.1.3.83). Catalysed by D-glycero-D-manno-heptose 1,7-bisphosphate phosphatase: CUN60_01520.
Octadecanoyl-[acyl-carrier protein] + H. pylori KDO2-lipid IVA <=> Stearoyl-KDO2-lipid IVA + Acyl-carrier protein (R12193, EC 2.3.1.-). Catalysed by Kdo2-lipid IVA lauroyltransferase/acyltransferase: CUN60_00240, CUN60_00245.
D-Arabinose 5-phosphate <=> D-Ribulose 5-phosphate (R01530, EC 5.3.1.13). Catalysed by arabinose-5-phosphate isomerase: CUN60_10485.
3-Deoxy-D-manno-octulosonyl-lipid IV(A) + CMP-3-deoxy-D-manno-octulosonate <=> Di[3-deoxy-D-manno-octulosonyl]-lipid IV(A) + CMP (R06285, EC 2.4.99.13). Catalysed by 3-deoxy-D-manno-octulosonic-acid transferase: CUN60_00785.

Other genes on the map
waaC (CUN60_00775): lipopolysaccharide heptosyltransferase I [K02841; EC 2.4.99.23]
waaF (CUN60_01260): lipopolysaccharide heptosyltransferase II [K02843; EC 2.4.99.24]
CUN60_04630: hypothetical protein [K02849; EC 2.4.99.25]
CUN60_04545: hypothetical protein [K02849; EC 2.4.99.25]

Name of this pathway: Lipopolysaccharide biosynthesis - Aquella oligotrophica
KEGG pathway nba00540
Class: Metabolism > Glycan biosynthesis and metabolism

Lipopolysaccharide (LPS) is the major component of the outer membrane of Gram-negative bacteria consisting of three domains: a hydrophobic anchor called lipid A, a non-repeating core oligosaccharide (OS) and a repetitive glycan polymer called O-antigen or O-polysaccharide (O-PS). The enzymes for the biosynthesis of lipid A are well conserved among Gram-negative bacterial species. The core OS connecting lipid A with O-antigen is divided into inner and outer parts. Five core types, K-12 and R1-R4, are identified in Escherichia coli, with the common inner part composed of Kdo (ketodeoxyoctulosonic acid) and Hep (heptose) residues and the outer part made of various sugar residues. O-antigen is the most variable part used for serotyping of pathogenic Escherichia coli, where about 170 types are known. All three domains are involved in toxicity, pathogenicity, antimicrobial resistance and other activities.
